Pentose phosphate pathway in Thiomicrospira cyclica ALM1

Class: Carbohydrate degradation. Proteins placed by automatic annotation (unreviewed entries).

Sub-pathway: D-ribose 5-phosphate from D-ribulose 5-phosphate (non-oxidative stage)
Step 1 of 1: ribose-5-phosphate isomerase (EC 5.3.1.6). Genes: rpiA (Thicy_0435, F6DBA1)
  aldehydo-D-ribose 5-phosphate = D-ribulose 5-phosphate [RHEA:14657]

Sub-pathway: D-ribulose 5-phosphate from D-glucose 6-phosphate (oxidative stage)
Step 1 of 3: glucose-6-phosphate dehydrogenase (NADP(+)) (EC 1.1.1.49); glucose-6-phosphate dehydrogenase [NAD(P)(+)] (EC 1.1.1.363). Genes: zwf (Thicy_0754, F6DCE0)
  D-glucose 6-phosphate + NADP(+) = 6-phospho-D-glucono-1,5-lactone + NADPH + H(+) [RHEA:15841]
Step 2 of 3: 6-phosphogluconolactonase (EC 3.1.1.31). Genes: pgl (Thicy_0755, F6DCE1)
  6-phospho-D-glucono-1,5-lactone + H2O = 6-phospho-D-gluconate + H(+) [RHEA:12556]
Step 3 of 3: phosphogluconate dehydrogenase (NADP(+)-dependent, decarboxylating) (EC 1.1.1.44). Genes: Thicy_0753 (F6DCD9)
  6-phospho-D-gluconate + NADP(+) = D-ribulose 5-phosphate + CO2 + NADPH [RHEA:10116]
